One subsystem of EMBL GEMs Nocardioides dokdonensis FR1436, a genome-scale metabolic model of Nocardioides dokdonensis FR1436: 10 reactions and 7 genes.
The model file names no subsystems; reactions are grouped by the subsystem or pathway that their identifiers have in BiGG, VMH, KEGG or MetaCyc, so a group may be only a fragment of its pathway.

1. Palmitoyl CoA desaturase  n C160CoA   n C161CoA, EC 1.14.19.1
   H+ + Nicotinamide adenine dinucleotide phosphate - reduced + O2 + Palmitoyl-CoA (n-C16:0CoA) → 2 H2O + Hexadecenoyl-CoA (n-C16:1CoA) + Nicotinamide adenine dinucleotide phosphate  (cytosol)
   Genes: WP_068105696.1

2. Stearoyl CoA desaturase  n C180CoA   n C181CoA, EC 1.14.19.1
   H+ + Nicotinamide adenine dinucleotide phosphate - reduced + O2 + Stearoyl-CoA (n-C18:0CoA) → 2 H2O + Nicotinamide adenine dinucleotide phosphate + Octadecenoyl-CoA (n-C18:1CoA)  (cytosol)
   Genes: WP_068111165.1

3. FAO10
   ATP + 9 Coenzyme A + 7 Flavin adenine dinucleotide oxidized + 8 H2O + 8 Nicotinamide adenine dinucleotide + Octadecenoate (n-C18:1) → 9 Acetyl-CoA + AMP + 7 Flavin adenine dinucleotide reduced + 8 H+ + 8 Nicotinamide adenine dinucleotide - reduced + Diphosphate  (cytosol)
   Genes: WP_068106815.1 and WP_068107229.1 and WP_068107232.1 and WP_068113389.1

4. FAO11
   ATP + 8 Coenzyme A + 6 Flavin adenine dinucleotide oxidized + 7 H2O + Hexadecenoate (n-C16:1) + 7 Nicotinamide adenine dinucleotide → 8 Acetyl-CoA + AMP + 6 Flavin adenine dinucleotide reduced + 7 H+ + 7 Nicotinamide adenine dinucleotide - reduced + Diphosphate  (cytosol)
   Genes: WP_068106815.1 and WP_068107229.1 and WP_068107232.1 and WP_068113389.1

5. Fatty acid synthase  n C140, EC 2.3.1.85
   Dodecanoate (n-C12:0) + 3 H+ + Malonyl-CoA + 2 Nicotinamide adenine dinucleotide phosphate - reduced → CO2 + Coenzyme A + H2O + 2 Nicotinamide adenine dinucleotide phosphate + Tetradecanoate (n-C14:0)  (cytosol)
   Genes: WP_068113014.1

6. Fatty acid oxidation (tetradecanoate)
   ATP + 7 Coenzyme A + 6 Flavin adenine dinucleotide oxidized + 6 H2O + 6 Nicotinamide adenine dinucleotide + Tetradecanoate (n-C14:0) → 7 Acetyl-CoA + AMP + 6 Flavin adenine dinucleotide reduced + 6 H+ + 6 Nicotinamide adenine dinucleotide - reduced + Diphosphate  (cytosol)
   Genes: WP_068106815.1 and WP_068107229.1 and WP_068107232.1 and WP_068113389.1

7. PLIPA1E160, EC 3.1.1.32
   H2O + Phosphatidylethanolamine (dihexadecanoyl, n-C16:0) → 2-Acyl-sn-glycero-3-phosphoethanolamine (n-C16:0) + H+ + Hexadecanoate (n-C16:0)  (cytosol)

8. Fatty acid oxidation (n-C16:0)
   ATP + 8 Coenzyme A + 7 Flavin adenine dinucleotide oxidized + 7 H2O + Hexadecanoate (n-C16:0) + 7 Nicotinamide adenine dinucleotide → 8 Acetyl-CoA + AMP + 7 Flavin adenine dinucleotide reduced + 7 H+ + 7 Nicotinamide adenine dinucleotide - reduced + Diphosphate  (cytosol)
   Genes: WP_068106815.1 and WP_068107229.1 and WP_068107232.1 and WP_068113389.1

9. PLIPA1E180, EC 3.1.1.32
   H2O + Phosphatidylethanolamine (dioctadecanoyl, n-C18:0) → 2-Acyl-sn-glycero-3-phosphoethanolamine (n-C18:0) + H+ + Octadecanoate (n-C18:0)  (cytosol)

10. Fatty acid oxidation (octadecanoate)
   ATP + 9 Coenzyme A + 8 Flavin adenine dinucleotide oxidized + 8 H2O + 8 Nicotinamide adenine dinucleotide + Octadecanoate (n-C18:0) → 9 Acetyl-CoA + AMP + 8 Flavin adenine dinucleotide reduced + 8 H+ + 8 Nicotinamide adenine dinucleotide - reduced + Diphosphate  (cytosol)
   Genes: WP_068106815.1 and WP_068107229.1 and WP_068107232.1 and WP_068113389.1

Genes: WP_068105696.1, WP_068111165.1, WP_068106815.1, WP_068107229.1, WP_068107232.1, WP_068113389.1, WP_068113014.1

Subsystem: Fatty Acid Metabolism